Organism: Neospora caninum. Proteins placed by automatic annotation (unreviewed entries).

Sub-pathway: (R)-lactate from methylglyoxal
Step 1 of 2: lactoylglutathione lyase (EC 4.4.1.5). Genes: NCLIV_064370 (F0VQL4)
  (R)-S-lactoylglutathione = methylglyoxal + glutathione [RHEA:19069]

Pathway: methylglyoxal degradation (secondary metabolite metabolism) in Neospora caninum.
